A KEGG organism pathway
Organism: Ochotona princeps (American pika) (Eukaryotes > Animals > Mammals > Lagomorpha)
Projected from a reference pathway through KEGG orthologs, so not all of it need apply to this organism.

## Reactions
2-Oxo-3-hydroxy-4-phosphobutanoate <=> O-Phospho-4-hydroxy-L-threonine. O-Phospho-4-hydroxy-L-threonine + 2-Oxoglutarate <=> 2-Oxo-3-hydroxy-4-phosphobutanoate + L-Glutamate (R05085, EC 2.6.1.52). Catalysed by phosphoserine aminotransferase: PSAT1 (101517258).
Pyridoxine phosphate => Pyridoxal phosphate. Pyridoxine phosphate + Oxygen <=> Hydrogen peroxide + Pyridoxal phosphate (R00278, EC 1.4.3.5). Catalysed by pyridoxamine 5'-phosphate oxidase: PNPO (101519377).
Pyridoxal => Pyridoxal phosphate. ATP + Pyridoxal <=> ADP + Pyridoxal phosphate (R00174, EC 2.7.1.35). Catalysed by pyridoxine kinase: PDXK (101536281).
Pyridoxal phosphate => Pyridoxal. Pyridoxal phosphate + H2O <=> Pyridoxal + Orthophosphate (R00173, EC 3.1.3.74). Catalysed by pyridoxal phosphatase: PDXP (101529705); pyridoxal phosphate phosphatase PHOSPHO2: PHOSPHO2 (101536714).
Pyridoxal => 4-Pyridoxate. Pyridoxal + Oxygen + H2O <=> 4-Pyridoxate + Hydrogen peroxide (R01709, EC 1.2.3.1). Catalysed by aldehyde oxidase: 101522091, 101522599, 101522842, AOX1 (101522997).
Pyridoxine <=> Pyridoxal. Pyridoxine + Oxygen <=> Pyridoxal + Hydrogen peroxide (R01711, EC 1.4.3.5). Catalysed by pyridoxamine 5'-phosphate oxidase: PNPO.
Pyridoxine => Pyridoxine phosphate. ATP + Pyridoxine <=> ADP + Pyridoxine phosphate (R01909, EC 2.7.1.35). Catalysed by pyridoxine kinase: PDXK.
Pyridoxine phosphate => Pyridoxine. Pyridoxine + Orthophosphate <=> Pyridoxine phosphate + H2O (R01911, EC 3.1.3.74). Catalysed by pyridoxal phosphatase: PDXP; pyridoxal phosphate phosphatase PHOSPHO2: PHOSPHO2.
Pyridoxamine phosphate => Pyridoxal phosphate. Pyridoxamine phosphate + H2O + Oxygen <=> Pyridoxal phosphate + Ammonia + Hydrogen peroxide (R00277, EC 1.4.3.5). Catalysed by pyridoxamine 5'-phosphate oxidase: PNPO.
Pyridoxamine <=> Pyridoxal. Pyridoxamine + H2O + Oxygen <=> Pyridoxal + Ammonia + Hydrogen peroxide (R01710, EC 1.4.3.5). Catalysed by pyridoxamine 5'-phosphate oxidase: PNPO.
Pyridoxamine => Pyridoxamine phosphate. ATP + Pyridoxamine <=> ADP + Pyridoxamine phosphate (R02493, EC 2.7.1.35). Catalysed by pyridoxine kinase: PDXK.
Pyridoxamine phosphate => Pyridoxamine. Pyridoxamine + Orthophosphate <=> Pyridoxamine phosphate + H2O (R02494, EC 3.1.3.74). Catalysed by pyridoxal phosphatase: PDXP; pyridoxal phosphate phosphatase PHOSPHO2: PHOSPHO2.

This pathway is Vitamin B6 metabolism - Ochotona princeps (American pika).
KEGG pathway opi00750
Class: Metabolism > Metabolism of cofactors and vitamins
